Molybdopterin biosynthesis in Rhizobium giardinii

Class: Cofactor biosynthesis. Proteins placed by automatic annotation (unreviewed entries).

Member: molybdopterin synthase (EC 2.8.1.12). Genes: GGD55_005183 (A0A7W8UFU9)
  2 [molybdopterin-synthase sulfur-carrier protein]-C-terminal-Gly-aminoethanethioate + cyclic pyranopterin phosphate + H2O = molybdopterin + 2 [molybdopterin-synthase sulfur-carrier protein]-C-terminal Gly-Gly + 2 H(+) [RHEA:26333]
Member: molybdopterin molybdotransferase (EC 2.10.1.1). Genes: GGD55_001338 (A0A7W8U893)
  adenylyl-molybdopterin + molybdate = Mo-molybdopterin + AMP + H(+) [RHEA:35047]
Member: GTP 3',8-cyclase (EC 4.1.99.22). Genes: moaA (GGD55_001496, A0A7W8X8T0)
  GTP + AH2 + S-adenosyl-L-methionine = (8S)-3',8-cyclo-7,8-dihydroguanosine 5'-triphosphate + 5'-deoxyadenosine + L-methionine + A + H(+) [RHEA:49576]
Member: cyclic pyranopterin monophosphate synthase (EC 4.6.1.17). Genes: moaC (GGD55_001337, A0A7W8U9E4)
  (8S)-3',8-cyclo-7,8-dihydroguanosine 5'-triphosphate = cyclic pyranopterin phosphate + diphosphate [RHEA:49580]
Other members. Genes: GGD55_005338 (A0A7W8UGW7)
